L-glutamate biosynthesis via GLT pathway in Diversispora epigaea

Class: Amino-acid biosynthesis. Proteins placed by automatic annotation (unreviewed entries).

Sub-pathway: L-glutamate from 2-oxoglutarate and L-glutamine (NADP(+) route)
Step 1 of 1: glutamate synthase (NADPH) (EC 1.4.1.13); glutamate synthase (NADH) (EC 1.4.1.14). Genes: Glove_529g38 (A0A397GDQ6)
  2 L-glutamate + NADP(+) = L-glutamine + 2-oxoglutarate + NADPH + H(+) [RHEA:15501]
  2 L-glutamate + NAD(+) = L-glutamine + 2-oxoglutarate + NADH + H(+) [RHEA:13753]
